One subsystem of EMBL GEMs Gracilibacillus halophilus YIM C55 5, a genome-scale metabolic model of Gracilibacillus halophilus YIM C55 5: 6 reactions and 2 genes.
The model file names no subsystems; reactions are grouped by the subsystem or pathway that their identifiers have in BiGG, VMH, KEGG or MetaCyc, so a group may be only a fragment of its pathway.

- H2O + Xylan (4 backbone units, 1 glcur side chain) <=> D-Glucuronate + Xylotetraose in the cytosol. Alpha-glucuronidase, de-branching xylan, no gene assigned.
- 3 H2O + Xylotetraose <=> 4 D-Xylose in the cytosol. Exo-xylosidase, encoded by WP_003472599.1.
- 2 H2O + Xylotriose <=> 3 D-Xylose in the cytosol. Exo-xylosidase, encoded by WP_003472599.1.
- H2O + Xylobiose <=> 2 D-Xylose in the cytosol. Exo-xylosidase, encoded by WP_003472599.1.
- H2O + Xylan (12 backbone units, 3 glcur side chain) => Xylan (4 backbone units, 1 glcur side chain) + Xylan (8 backbone units, 2 glcur side chain) in the extracellular space. Xylanase (endo-acting) (extracellular), encoded by WP_003469147.1.
- H2O + Xylan (8 backbone units, 2 glcur side chain) => 2 Xylan (4 backbone units, 1 glcur side chain) in the extracellular space. Xylanase (endo-acting) (extracellular), encoded by WP_003469147.1.

Subsystem: Xylan Metabolism